Fatty acid biosynthesis in Flavobacterium gillisiae

Class: Lipid metabolism. Proteins placed by automatic annotation (unreviewed entries).

Member: enoyl-[acyl-carrier-protein] reductase (NADH) (EC 1.3.1.9); trans-2-enoyl-CoA reductase (NAD(+)) (EC 1.3.1.44). Genes: fabV (SAMN05443667_107183, A0A1H4DDH9)
  a 2,3-saturated acyl-[ACP] + NAD(+) = a (2E)-enoyl-[ACP] + NADH + H(+) [RHEA:10240]
  a 2,3-saturated acyl-CoA + NAD(+) = a (2E)-enoyl-CoA + NADH + H(+) [RHEA:18177]
Member: beta-ketoacyl-[acyl-carrier-protein] synthase III (EC 2.3.1.180). Genes: fabH (SAMN05443667_10980, A0A1H4EA69), fabH (SAMN05443667_11184, A0A1H4F105)
  malonyl-[ACP] + acetyl-CoA + H(+) = 3-oxobutanoyl-[ACP] + CO2 + CoA [RHEA:12080]
Member: 3-oxoacyl-[acyl-carrier-protein] reductase (EC 1.1.1.100). Genes: SAMN05443667_105179 (A0A1H4C1N2)
  a (3R)-hydroxyacyl-[ACP] + NADP(+) = a 3-oxoacyl-[ACP] + NADPH + H(+) [RHEA:17397]
Member: beta-ketoacyl-[acyl-carrier-protein] synthase I (EC 2.3.1.41); beta-ketoacyl-[acyl-carrier-protein] synthase II (EC 2.3.1.179). Genes: SAMN05443667_109127 (A0A1H4ECE4)
  a fatty acyl-[ACP] + malonyl-[ACP] + H(+) = a 3-oxoacyl-[ACP] + holo-[ACP] + CO2 [RHEA:22836]
  (9Z)-hexadecenoyl-[ACP] + malonyl-[ACP] + H(+) = 3-oxo-(11Z)-octadecenoyl-[ACP] + holo-[ACP] + CO2 [RHEA:55040]
Other members. Genes: SAMN05443667_10979 (A0A1H4E9H8), acpP (SAMN05443667_109126, A0A1H4EDX7)
